Organism: Homo sapiens
Evidence: text mining, prediction, high-throughput screens or automatic expansion of pathway diagrams; not curated as such by hand

Text-mined or predicted regulation:
1. STAT1 (Signal transducer and activator of transcription 1-alpha/beta) regulates transcription of [this gene product] [PAZAR, DoRothEA confidence D; PMID 17558387]
2. Transcription factors without a cited paper, each regulates transcription of [this gene product]: ATF4, HOXB13, IRF4, ZNF584, ZNF589 [ReMap, DoRothEA confidence D]; CEBPA, CTCF, E2F1, EGR1, ESR1, ETS1, FOS, FOXA1, GATA3, HNF4A, PRDM14, TAL1, TFAP2C [PAZAR, DoRothEA confidence D]; SIX5 [ENCODE-proximal]; TFAP2A [RegNetwork, TRED, DoRothEA confidence D]; THAP11 [HOCOMOCO, ReMap, DoRothEA confidence C]

Target: SEL1L
Identifier: Q9UBV2
Protein name: Protein sel-1 homolog 1